# Motor proteins - Nestor notabilis (Kea)
KEGG pathway nnt04814
Organism: Nestor notabilis (Kea) (Eukaryotes > Animals > Birds > Psittaciformes)
The steps and any description are KEGG's general ones. This genome's genes are matched to them by orthology.
Class: Cellular Processes > Cell motility

## Genes
- DYNC1H1 (104411564): cytoplasmic dynein 1 heavy chain 1 [K10413]
- 104409865: cytoplasmic dynein 1 intermediate chain 1 [K10415]
- DYNC1I2 (104410515): cytoplasmic dynein 1 intermediate chain 2 isoform X1 [K10415]
- DYNC1LI1 (104400377): cytoplasmic dynein 1 light intermediate chain 1 [K10416]
- DYNC1LI2 (104402481): cytoplasmic dynein 1 light intermediate chain 2 [K10416]
- DYNC2LI1 (104406179): cytoplasmic dynein 2 light intermediate chain 1 [K10417]
- 104401127: dynein light chain 1, cytoplasmic-like [K10418]
- 104401143: dynein light chain 1, cytoplasmic [K10418]
- 104411587: dynein light chain 2, cytoplasmic [K10418]
- DYNLRB1 (104400335): dynein light chain roadblock-type 1 [K10419]
- DYNLRB2 (104411991): dynein light chain roadblock-type 2 [K10419]
- DYNLT1 (104400817): dynein light chain Tctex-type 1 [K10420]
- DYNLT3 (104407921): dynein light chain Tctex-type 3 [K10420]
- DYNLT2 (104412508): tctex1 domain-containing protein 3 [K25419]
- 104407315: tctex1 domain-containing protein 4-like [K25420]
- DYNLT5 (104408668): tctex1 domain-containing protein 1 [K25421]
- DNAH3 (104399175): dynein heavy chain 3, axonemal [K10408]
- 104399487: dynein heavy chain 12, axonemal-like [K10408]
- DNAH10 (104401941): LOW QUALITY PROTEIN: dynein heavy chain 10, axonemal [K10408]
- DNAH9 (104404864): LOW QUALITY PROTEIN: dynein heavy chain 9, axonemal [K10408]
- DNAH1 (104407296): dynein heavy chain 1, axonemal [K10408]
- 104409960: dynein heavy chain 5, axonemal-like [K10408]
- 104411748: dynein heavy chain 5, axonemal-like [K10408]
- 104411942: dynein heavy chain 17, axonemal-like [K10408]
- DNAH7 (104412040): dynein heavy chain 7, axonemal [K10408]
- DNAI2 (104411539): dynein intermediate chain 2, axonemal [K11143]
- DNAI4 (104408667): WD repeat-containing protein 78 [K24723]
- DNALI1 (104412636): axonemal dynein light intermediate polypeptide 1 [K10410]
- DNAL1 (104413716): dynein light chain 1, axonemal [K10411]
- DNAL4 (104412257): dynein light chain 4, axonemal [K10412]
- DCTN2 (104412504): LOW QUALITY PROTEIN: dynactin subunit 2 [K10424]
- DCTN3 (104399563): dynactin subunit 3 [K10425]
- DCTN4 (104399183): dynactin subunit 4 isoform X1 [K10426]
- DCTN5 (104408329): dynactin subunit 5 [K10427]
- DCTN6 (104400723): dynactin subunit 6 [K10428]
- ACTR1A (104412605): alpha-centractin [K16575]
- ACTR10 (104404243): actin-related protein 10 [K16576]
- CAPZA1 (104401510): F-actin-capping protein subunit alpha-1 [K10364]
- CAPZA2 (104403915): F-actin-capping protein subunit alpha-2 [K10364]
- 104404062: F-actin-capping protein subunit alpha-2-like [K10364]
- CAPZB (104405083): F-actin-capping protein subunit beta [K10365]
- BICDL1 (104402504): bicaudal D-related protein 1 [K16756]
- 104413826: protein Hook homolog 3 [K16536]
- 104401058: tubulin alpha-3 chain isoform X1 [K07374]
- 104402183: tubulin alpha-8 chain [K07374]
- 104402339: tubulin alpha-1B chain-like [K07374]
- 104408311: LOW QUALITY PROTEIN: tubulin alpha-1C chain-like [K07374]
- TUBAL3 (104408312): tubulin alpha chain-like 3 [K07374]
- 104403243: tubulin beta-4B chain [K07375]
- TUBB1 (104405736): tubulin beta-1 chain isoform X1 [K07375]
- TUBB6 (104408966): tubulin beta-6 chain [K07375]
- 104405240: tubulin gamma-2 chain [K10389]
- TUBD1 (104401489): LOW QUALITY PROTEIN: tubulin delta chain [K10390]
- TUBE1 (104410861): LOW QUALITY PROTEIN: tubulin epsilon chain [K10391]
- 104411429: kinesin heavy chain isoform 5C [K10396; EC 5.6.1.3]
- KIF5B (104413813): kinesin-1 heavy chain [K10396; EC 5.6.1.3]
- KLC1 (104399429): kinesin light chain 1 [K10407]
- 104401575: kinesin light chain 1-like [K10407]
- KIF3A (104407026): kinesin-like protein KIF3A [K10394]
- KIF3B (104412956): kinesin-like protein KIF3B [K20196]
- KIFAP3 (104410260): LOW QUALITY PROTEIN: kinesin-associated protein 3 [K25388]
- KIF3C (104409499): kinesin-like protein KIF3C [K20197]
- KIF1B (104403399): kinesin-like protein KIF1B isoform X1 [K10392]
- 104403486: kinesin-like protein KIF1A [K10392]
- 104403167: kinesin-like protein KIF13B [K17914]
- KIF13A (104410529): kinesin-like protein KIF13A [K17914]
- KIF14 (104399720): kinesin-like protein KIF14 [K17915]
- STARD9 (104402242): stAR-related lipid transfer protein 9 [K16491]
- KIF4A (104399018): chromosome-associated kinesin KIF4A [K10395]
- KIF7 (104404311): LOW QUALITY PROTEIN: kinesin-like protein KIF7 [K18806]
- KIF21A (104411901): kinesin-like protein KIF21A [K24185]
- KIF21B (104413360): kinesin-like protein KIF21B [K24185]
- KIF27 (104401409): kinesin-like protein KIF27 [K24186]
- KIF11 (104402880): kinesin-like protein KIF11 [K10398]
- 104402639: kinesin-like protein KIF20A [K10402]
- KIF20B (104406312): LOW QUALITY PROTEIN: kinesin-like protein KIF20B [K10402]
- KIF20A (104407360): kinesin-like protein KIF20A [K10402]
- KIF23 (104406877): kinesin-like protein KIF23 [K17387]
- CENPE (104406715): centromere-associated protein E [K11498]
- KIF18A (104408573): kinesin-like protein KIF18A [K10401]
- 104407462: kinesin-like protein KIF9 [K10397]
- 104408092: kinesin-like protein KIF26B [K10404]
- KIF26A (104409961): kinesin-like protein KIF26A [K10404]
- KIF15 (104409878): kinesin-like protein KIF15 [K10400]
- KIF2A (104403186): kinesin-like protein KIF2A isoform X1 [K10393]
- KIF2C (104404313): kinesin-like protein KIF2C [K10393]
- KIF24 (104408515): kinesin-like protein KIF24 [K10393]
- KIFC3 (104407836): LOW QUALITY PROTEIN: kinesin-like protein KIFC3 [K10406]
- KIF25 (104399147): kinesin-like protein KIF25 [K18627]
- MYO1H (104403118): unconventional myosin-Ih [K10356]
- MYO1B (104403693): unconventional myosin-Ib isoform X1 [K10356]
- 104405590: LOW QUALITY PROTEIN: unconventional myosin-If-like [K10356]
- MYO1C (104406110): unconventional myosin-Ic [K10356]
- MYO1D (104409496): unconventional myosin-Id [K10356]
- 104410075: unconventional myosin-Ie [K10356]
- 104413535: LOW QUALITY PROTEIN: unconventional myosin-Ig-like [K10356]
- MYO3B (104402798): myosin-IIIb [K08834; EC 2.7.11.1]
- MYO3A (104408203): LOW QUALITY PROTEIN: myosin-IIIa [K08834; EC 2.7.11.1]
- MYO5A (104403738): unconventional myosin-Va [K10357]
- 104409680: LOW QUALITY PROTEIN: unconventional myosin-Vb-like [K10357]
- MYO5C (104413290): unconventional myosin-Vc [K10357]
- MYO6 (104408529): unconventional myosin-VI [K10358]
- MYO7A (104409285): LOW QUALITY PROTEIN: unconventional myosin-VIIa [K10359]
- MYO7B (104403812): unconventional myosin-VIIb [K21868]
- MYO9B (104411273): LOW QUALITY PROTEIN: unconventional myosin-IXb [K10360]
- MYO10 (104401960): LOW QUALITY PROTEIN: unconventional myosin-X [K12559]
- MYO16 (104412056): unconventional myosin-XVI [K17481]
- MYO19 (104399474): unconventional myosin-XIX [K25838]
- MYH7B (104401497): myosin-7B [K24220]
- MYH15 (104404694): myosin-15 [K24220]
- 104405514: myosin-3-like [K24220]
- 104405515: LOW QUALITY PROTEIN: myosin heavy chain, skeletal muscle, adult-like [K24220]
- 104408831: myosin-3-like [K24220]
- 104408987: LOW QUALITY PROTEIN: myosin-7B-like [K24220]
- 104402814: LOW QUALITY PROTEIN: myosin-6-like [K17751]
- MYH9 (104406751): myosin-9 isoform X1 [K10352]
- MYH10 (104406820): myosin-10 isoform X1 [K10352]
- MYH11 (104410686): LOW QUALITY PROTEIN: myosin-11 [K10352]
- MYL1 (104410701): myosin light chain 1/3, skeletal muscle isoform isoform X1 [K05738]
- MYL3 (104399542): myosin light chain 3 [K12749]
- MYL4 (104408975): myosin light chain 4 [K12750]
- MYL2 (104410426): myosin regulatory light chain 2, ventricular/cardiac muscle isoform [K10351]
- 104401860: myosin regulatory light chain 2B, cardiac muscle isoform [K12756]
- 104401263: myosin regulatory light chain 2, smooth muscle minor isoform isoform X1 [K12757]
- 104402613: myosin regulatory light chain 2, smooth muscle minor isoform isoform X1 [K12757]
- 104411442: actin, alpha skeletal muscle-like [K10354]
- ACTA2 (104405815): actin, aortic smooth muscle isoform X1 [K12313]
- ACTA1 (104404810): LOW QUALITY PROTEIN: actin, alpha skeletal muscle [K12314]
- 104406869: actin, alpha cardiac muscle 1 [K12314]
- ACTG2 (104405355): LOW QUALITY PROTEIN: actin, gamma-enteric smooth muscle [K12315]
- 104401036: actin, cytoplasmic 1 isoform X1 [K05692]
- 104405778: actin, cytoplasmic type 5-like isoform X1 [K05692]
- TNNC1 (104413267): troponin C, slow skeletal and cardiac muscles [K05865]
- 104408597: troponin I, slow skeletal muscle [K10371]
- TNNI2 (104407268): troponin I, fast skeletal muscle [K12043]
- TNNT3 (104407402): troponin T, fast skeletal muscle [K12046]
- TNNT2 (104402221): LOW QUALITY PROTEIN: troponin T, cardiac muscle [K12045]
- 104410672: tropomyosin alpha-3 chain [K10373]
- 104403220: tropomyosin alpha-4 chain-like [K10374]
- 104402150: tropomyosin alpha-3 chain isoform X1 [K09290]
- 104407718: tropomyosin alpha-1 chain-like [K10375]
